# Amino acid metabolism > biosynthesis > glutamate family > glutamate-derived amino acids > proline > main pathway

Organism: Asparagus officinalis
Source: MapMan bin assignment (PLAZA 5.0)

Amino acid metabolism > biosynthesis > glutamate family > glutamate-derived amino acids > proline > main pathway > pyrroline-5-carboxylate synthetase (6):
evm.TU.AsparagusV1_05.284.V1.1, evm.TU.AsparagusV1_07.128.V1.1, evm.TU.AsparagusV1_02.91.V1.1, evm.TU.AsparagusV1_05.2533.V1.1, evm.TU.AsparagusV1_07.2134.V1.1, evm.TU.AsparagusV1_03.2106.V1.1

Amino acid metabolism > biosynthesis > glutamate family > glutamate-derived amino acids > proline > main pathway > pyrroline-5-carboxylate reductase (1):
evm.TU.AsparagusV1_07.1588.V1.1

Identifier: 4.1.1.1.4.1
Parent bin: Amino acid metabolism > biosynthesis > glutamate family > glutamate-derived amino acids > proline
Child terms with annotated genes: Amino acid metabolism > biosynthesis > glutamate family > glutamate-derived amino acids > proline > main pathway > pyrroline-5-carboxylate synthetase (6); Amino acid metabolism > biosynthesis > glutamate family > glutamate-derived amino acids > proline > main pathway > pyrroline-5-carboxylate reductase (1)
